Organism: Bacteroides stercoris. Proteins placed by automatic annotation (unreviewed entries).

Sub-pathway: IMP from hypoxanthine
Step 1 of 1: hypoxanthine phosphoribosyltransferase (EC 2.4.2.8). Genes: hpt (AA415_01975, A0A108T7V5)
  GMP + diphosphate = guanine + 5-phospho-alpha-D-ribose 1-diphosphate [RHEA:25424]
  IMP + diphosphate = hypoxanthine + 5-phospho-alpha-D-ribose 1-diphosphate [RHEA:17973]

Pathway: IMP biosynthesis via salvage pathway (purine metabolism) in Bacteroides stercoris.
